Organism: Avena sativa

Inferred computationally, by protein orthology, from the curated rice pathway; names of forms and residue numbers follow that pathway's proteins.

Steps (the source gives no order):

Reaction 1: Efflux of UDP-Glucose
UDP-Glc [cytosol] -> UDP-Glc [extracellular region]
Catalyst: STAR1:STAR2 [plasma membrane], UDP-glucose transmembrane transporter activity
Where:
  UDP-Glc = UDP-alpha-D-glucose(2-)
  STAR1:STAR2 = complex of Homologues of STAR1, Ghost homologue of STAR2
  Homologues of STAR1 = any of AVESA.00001b.r3.7Dg0002368, AVESA.00001b.r3.6Cg0000425

Reaction 2: Sequesteration of Al
Al3+ [cytosol] -> Al3+ [plant-type vacuole lumen]
Catalyst: Homologues of ALS1 [plant-type vacuole membrane], ABC-type transporter activity
Where:
  Al3+ = aluminium(3+)
  Homologues of ALS1 = any of AVESA.00001b.r3.4Ag0001552, AVESA.00001b.r3.7Cg0000744, AVESA.00001b.r3.4Dg0001891

Reaction 3: Efflux of citrate
CIT [cytosol] -> CIT [extracellular region]
Catalyst: Homologues of FRDL2 [plasma membrane], citrate transmembrane transporter activity
Where:
  CIT = citrate(3-)
  Homologues of FRDL2 = any of AVESA.00001b.r3.6Ag0001853, AVESA.00001b.r3.6Cg0000851, AVESA.00001b.r3.6Dg0001529

Members (8): AVESA.00001b.r3.4Ag0001552, AVESA.00001b.r3.4Dg0001891, AVESA.00001b.r3.6Ag0001853, AVESA.00001b.r3.6Cg0000425, AVESA.00001b.r3.6Cg0000851, AVESA.00001b.r3.6Dg0001529, AVESA.00001b.r3.7Cg0000744, AVESA.00001b.r3.7Dg0002368

Name of the pathway: Response to Aluminum stress
Plant Reactome R-ASA-9639136; GO: response to aluminum ion (GO:0010044)

Part of: Response to heavy metals